augustus_masked-scaffold01053-abinit-gene-0.10 targets (part 3 of 4)
Castanea mollissima, PlantRegMap

Genes with the motif in their promoter, continued:
maker-scaffold00258-augustus-gene-0.42, maker-scaffold00258-augustus-gene-1.14, maker-scaffold00263-augustus-gene-0.31, maker-scaffold00270-snap-gene-0.28, maker-scaffold00272-snap-gene-1.20, maker-scaffold00273-augustus-gene-0.19, maker-scaffold00293-augustus-gene-0.34, maker-scaffold00297-snap-gene-1.22, maker-scaffold00305-snap-gene-0.42, maker-scaffold00306-augustus-gene-0.16, maker-scaffold00309-augustus-gene-1.20, maker-scaffold00325-snap-gene-0.42, maker-scaffold00325-snap-gene-1.26, maker-scaffold00337-augustus-gene-0.39, maker-scaffold00344-augustus-gene-0.30, maker-scaffold00345-augustus-gene-0.35, maker-scaffold00348-augustus-gene-0.36, maker-scaffold00350-snap-gene-0.33, maker-scaffold00352-augustus-gene-0.35, maker-scaffold00358-augustus-gene-0.46, maker-scaffold00361-augustus-gene-0.20, maker-scaffold00361-snap-gene-0.22, maker-scaffold00361-snap-gene-0.24, maker-scaffold00362-augustus-gene-0.32, maker-scaffold00363-augustus-gene-1.10,
maker-scaffold00372-snap-gene-0.41, maker-scaffold00373-snap-gene-0.37, maker-scaffold00384-snap-gene-0.36, maker-scaffold00384-snap-gene-0.38, maker-scaffold00386-snap-gene-0.25, maker-scaffold00387-augustus-gene-0.24, maker-scaffold00391-augustus-gene-1.20, maker-scaffold00393-augustus-gene-1.10, maker-scaffold00396-augustus-gene-0.31, maker-scaffold00404-augustus-gene-0.32, maker-scaffold00413-augustus-gene-0.42, maker-scaffold00427-augustus-gene-1.19, maker-scaffold00432-snap-gene-0.37, maker-scaffold00444-snap-gene-0.53, maker-scaffold00455-snap-gene-1.8, maker-scaffold00467-snap-gene-0.37, maker-scaffold00469-snap-gene-0.42, maker-scaffold00476-augustus-gene-0.38, maker-scaffold00476-snap-gene-0.43, maker-scaffold00483-augustus-gene-0.30, maker-scaffold00483-snap-gene-0.33, maker-scaffold00487-snap-gene-0.35, maker-scaffold00489-snap-gene-0.36, maker-scaffold00489-snap-gene-0.38, maker-scaffold00489-snap-gene-1.13,
maker-scaffold00491-augustus-gene-1.12, maker-scaffold00494-augustus-gene-0.37, maker-scaffold00506-snap-gene-0.31, maker-scaffold00514-augustus-gene-0.34, maker-scaffold00522-augustus-gene-1.11, maker-scaffold00522-snap-gene-0.41, maker-scaffold00532-augustus-gene-1.6, maker-scaffold00532-snap-gene-0.33, maker-scaffold00540-snap-gene-0.40, maker-scaffold00549-augustus-gene-1.8, maker-scaffold00550-snap-gene-0.38, maker-scaffold00560-snap-gene-0.42, maker-scaffold00569-snap-gene-0.30, maker-scaffold00576-augustus-gene-1.10, maker-scaffold00577-augustus-gene-0.40, maker-scaffold00581-augustus-gene-0.25, maker-scaffold00582-augustus-gene-0.63, maker-scaffold00583-augustus-gene-0.31, maker-scaffold00586-snap-gene-0.48, maker-scaffold00587-snap-gene-0.44, maker-scaffold00590-snap-gene-0.40, maker-scaffold00602-snap-gene-0.59, maker-scaffold00605-snap-gene-0.38, maker-scaffold00612-augustus-gene-0.37, maker-scaffold00615-augustus-gene-0.46,
maker-scaffold00618-augustus-gene-0.44, maker-scaffold00640-augustus-gene-0.46, maker-scaffold00640-snap-gene-0.55, maker-scaffold00653-snap-gene-0.49, maker-scaffold00657-augustus-gene-0.29, maker-scaffold00657-snap-gene-0.38, maker-scaffold00658-augustus-gene-0.41, maker-scaffold00661-snap-gene-0.41, maker-scaffold00664-augustus-gene-0.27, maker-scaffold00664-augustus-gene-0.30, maker-scaffold00664-augustus-gene-0.32, maker-scaffold00669-augustus-gene-0.36, maker-scaffold00671-augustus-gene-0.36, maker-scaffold00673-augustus-gene-0.32, maker-scaffold00677-augustus-gene-0.33, maker-scaffold00678-snap-gene-0.24, maker-scaffold00681-snap-gene-0.21, maker-scaffold00690-augustus-gene-0.46, maker-scaffold00695-augustus-gene-0.32, maker-scaffold00700-augustus-gene-0.43, maker-scaffold00710-snap-gene-0.48, maker-scaffold00726-snap-gene-0.30, maker-scaffold00728-snap-gene-0.35, maker-scaffold00744-snap-gene-0.62, maker-scaffold00745-augustus-gene-0.38,
maker-scaffold00759-snap-gene-0.60, maker-scaffold00760-snap-gene-0.44, maker-scaffold00761-augustus-gene-0.50, maker-scaffold00764-snap-gene-0.42, maker-scaffold00768-augustus-gene-0.39, maker-scaffold00770-snap-gene-0.47, maker-scaffold00771-snap-gene-0.35, maker-scaffold00779-augustus-gene-0.29, maker-scaffold00782-augustus-gene-0.41, maker-scaffold00791-snap-gene-0.38, maker-scaffold00797-augustus-gene-0.23, maker-scaffold00802-snap-gene-0.46, maker-scaffold00805-augustus-gene-0.57, maker-scaffold00814-snap-gene-0.39, maker-scaffold00818-augustus-gene-0.55, maker-scaffold00823-augustus-gene-0.46, maker-scaffold00824-augustus-gene-0.20, maker-scaffold00830-augustus-gene-0.42, maker-scaffold00832-snap-gene-0.68, maker-scaffold00834-augustus-gene-0.36, maker-scaffold00837-snap-gene-0.55, maker-scaffold00854-augustus-gene-0.40, maker-scaffold00859-augustus-gene-0.54, maker-scaffold00859-snap-gene-0.56, maker-scaffold00862-augustus-gene-0.49,
maker-scaffold00871-snap-gene-0.36, maker-scaffold00878-augustus-gene-0.35, maker-scaffold00880-snap-gene-0.43, maker-scaffold00882-augustus-gene-0.38, maker-scaffold00890-augustus-gene-0.34, maker-scaffold00902-augustus-gene-0.49, maker-scaffold00902-snap-gene-0.52, maker-scaffold00931-snap-gene-0.47, maker-scaffold00935-snap-gene-0.33, maker-scaffold00938-augustus-gene-0.32, maker-scaffold00961-snap-gene-0.29, maker-scaffold00962-snap-gene-0.42, maker-scaffold00978-augustus-gene-0.40, maker-scaffold00978-augustus-gene-0.43, maker-scaffold00985-snap-gene-0.44, maker-scaffold00988-snap-gene-0.47, maker-scaffold00993-snap-gene-0.59, maker-scaffold00995-augustus-gene-0.36, maker-scaffold00997-snap-gene-0.21, maker-scaffold01001-augustus-gene-0.35, maker-scaffold01004-augustus-gene-0.38, maker-scaffold01008-snap-gene-0.53, maker-scaffold01014-snap-gene-0.42, maker-scaffold01024-snap-gene-0.36, maker-scaffold01026-augustus-gene-0.30,
maker-scaffold01026-snap-gene-0.32, maker-scaffold01033-snap-gene-0.30, maker-scaffold01061-augustus-gene-0.30, maker-scaffold01077-augustus-gene-0.31, maker-scaffold01079-snap-gene-0.44, maker-scaffold01098-augustus-gene-0.31, maker-scaffold01110-augustus-gene-0.32, maker-scaffold01113-snap-gene-0.33, maker-scaffold01126-snap-gene-0.35, maker-scaffold01148-augustus-gene-0.37, maker-scaffold01152-snap-gene-0.15, maker-scaffold01154-augustus-gene-0.34, maker-scaffold01172-snap-gene-0.42, maker-scaffold01184-snap-gene-0.31, maker-scaffold01186-snap-gene-0.47, maker-scaffold01188-snap-gene-0.36, maker-scaffold01206-snap-gene-0.26, maker-scaffold01209-augustus-gene-0.36, maker-scaffold01209-snap-gene-0.37, maker-scaffold01209-snap-gene-0.39, maker-scaffold01223-augustus-gene-0.29, maker-scaffold01228-augustus-gene-0.65, maker-scaffold01238-augustus-gene-0.41, maker-scaffold01241-augustus-gene-0.35, maker-scaffold01245-snap-gene-0.39,
maker-scaffold01262-augustus-gene-0.36, maker-scaffold01271-snap-gene-0.49, maker-scaffold01287-augustus-gene-0.30, maker-scaffold01294-snap-gene-0.32, maker-scaffold01305-snap-gene-0.23, maker-scaffold01307-augustus-gene-0.31, maker-scaffold01312-snap-gene-0.36, maker-scaffold01320-augustus-gene-0.38, maker-scaffold01334-snap-gene-0.33, maker-scaffold01355-augustus-gene-0.32, maker-scaffold01366-snap-gene-0.29, maker-scaffold01367-augustus-gene-0.38, maker-scaffold01368-snap-gene-0.32, maker-scaffold01372-augustus-gene-0.33, maker-scaffold01375-snap-gene-0.41, maker-scaffold01375-snap-gene-0.42, maker-scaffold01386-augustus-gene-0.42, maker-scaffold01391-augustus-gene-0.13, maker-scaffold01395-snap-gene-0.43, maker-scaffold01397-augustus-gene-0.41, maker-scaffold01400-augustus-gene-0.24, maker-scaffold01417-snap-gene-0.31, maker-scaffold01418-augustus-gene-0.31, maker-scaffold01418-snap-gene-0.34, maker-scaffold01425-snap-gene-0.54,
maker-scaffold01432-augustus-gene-0.40, maker-scaffold01441-augustus-gene-0.28, maker-scaffold01452-augustus-gene-0.29, maker-scaffold01455-snap-gene-0.45, maker-scaffold01457-augustus-gene-0.38, maker-scaffold01463-snap-gene-0.37, maker-scaffold01469-augustus-gene-0.27, maker-scaffold01472-snap-gene-0.43, maker-scaffold01479-augustus-gene-0.26, maker-scaffold01482-augustus-gene-0.24, maker-scaffold01485-augustus-gene-0.31, maker-scaffold01496-augustus-gene-0.31, maker-scaffold01527-augustus-gene-0.27, maker-scaffold01545-augustus-gene-0.17, maker-scaffold01547-augustus-gene-0.26, maker-scaffold01558-snap-gene-0.24, maker-scaffold01562-snap-gene-0.40, maker-scaffold01567-augustus-gene-0.21, maker-scaffold01572-augustus-gene-0.32, maker-scaffold01576-snap-gene-0.33, maker-scaffold01584-augustus-gene-0.28, maker-scaffold01594-augustus-gene-0.20, maker-scaffold01600-augustus-gene-0.31, maker-scaffold01601-snap-gene-0.39, maker-scaffold01606-augustus-gene-0.25,
maker-scaffold01610-augustus-gene-0.39, maker-scaffold01617-augustus-gene-0.21, maker-scaffold01628-augustus-gene-0.26, maker-scaffold01632-snap-gene-0.29, maker-scaffold01633-augustus-gene-0.17, maker-scaffold01637-augustus-gene-0.33, maker-scaffold01663-augustus-gene-0.28, maker-scaffold01663-augustus-gene-0.33, maker-scaffold01669-snap-gene-0.32, maker-scaffold01684-snap-gene-0.34, maker-scaffold01689-augustus-gene-0.30, maker-scaffold01727-augustus-gene-0.32, maker-scaffold01728-augustus-gene-0.23, maker-scaffold01758-snap-gene-0.32, maker-scaffold01767-snap-gene-0.30, maker-scaffold01768-snap-gene-0.39, maker-scaffold01791-snap-gene-0.37, maker-scaffold01795-snap-gene-0.38, maker-scaffold01809-augustus-gene-0.16, maker-scaffold01812-snap-gene-0.40, maker-scaffold01814-snap-gene-0.34, maker-scaffold01814-snap-gene-0.35, maker-scaffold01828-augustus-gene-0.24, maker-scaffold01829-augustus-gene-0.23, maker-scaffold01846-snap-gene-0.47,
maker-scaffold01847-augustus-gene-0.20, maker-scaffold01849-augustus-gene-0.30, maker-scaffold01856-augustus-gene-0.26, maker-scaffold01858-snap-gene-0.32, maker-scaffold01859-augustus-gene-0.27, maker-scaffold01862-augustus-gene-0.28, maker-scaffold01874-snap-gene-0.31, maker-scaffold01877-snap-gene-0.19, maker-scaffold01881-augustus-gene-0.28, maker-scaffold01881-snap-gene-0.31, maker-scaffold01898-snap-gene-0.37, maker-scaffold01913-snap-gene-0.22, maker-scaffold01921-augustus-gene-0.26, maker-scaffold01926-snap-gene-0.31, maker-scaffold01943-augustus-gene-0.30, maker-scaffold01970-snap-gene-0.41, maker-scaffold01979-snap-gene-0.17, maker-scaffold01980-augustus-gene-0.30, maker-scaffold01980-snap-gene-0.38, maker-scaffold02002-snap-gene-0.40, maker-scaffold02009-augustus-gene-0.24, maker-scaffold02009-augustus-gene-0.25, maker-scaffold02033-snap-gene-0.32, maker-scaffold02054-augustus-gene-0.26, maker-scaffold02056-augustus-gene-0.28,
maker-scaffold02058-augustus-gene-0.38, maker-scaffold02060-snap-gene-0.42, maker-scaffold02070-snap-gene-0.33, maker-scaffold02089-augustus-gene-0.40, maker-scaffold02105-augustus-gene-0.25, maker-scaffold02108-snap-gene-0.19, maker-scaffold02123-snap-gene-0.29, maker-scaffold02128-augustus-gene-0.20, maker-scaffold02132-augustus-gene-0.23, maker-scaffold02132-augustus-gene-0.27, maker-scaffold02135-augustus-gene-0.28, maker-scaffold02145-augustus-gene-0.25, maker-scaffold02149-snap-gene-0.34, maker-scaffold02150-snap-gene-0.29, maker-scaffold02159-snap-gene-0.34, maker-scaffold02162-snap-gene-0.25, maker-scaffold02167-snap-gene-0.21, maker-scaffold02213-augustus-gene-0.26, maker-scaffold02228-snap-gene-0.40, maker-scaffold02238-snap-gene-0.23, maker-scaffold02243-augustus-gene-0.31, maker-scaffold02251-augustus-gene-0.25, maker-scaffold02254-snap-gene-0.22, maker-scaffold02256-snap-gene-0.33, maker-scaffold02266-augustus-gene-0.22,
maker-scaffold02268-snap-gene-0.23, maker-scaffold02269-snap-gene-0.33, maker-scaffold02271-augustus-gene-0.24, maker-scaffold02274-snap-gene-0.15, maker-scaffold02303-augustus-gene-0.25, maker-scaffold02308-augustus-gene-0.26, maker-scaffold02309-snap-gene-0.24, maker-scaffold02316-augustus-gene-0.28, maker-scaffold02325-augustus-gene-0.30, maker-scaffold02332-snap-gene-0.37, maker-scaffold02333-augustus-gene-0.18, maker-scaffold02334-snap-gene-0.22, maker-scaffold02336-snap-gene-0.32, maker-scaffold02342-snap-gene-0.23, maker-scaffold02346-augustus-gene-0.18, maker-scaffold02350-augustus-gene-0.22, maker-scaffold02351-augustus-gene-0.20, maker-scaffold02359-snap-gene-0.23, maker-scaffold02372-snap-gene-0.43, maker-scaffold02390-augustus-gene-0.15, maker-scaffold02443-augustus-gene-0.21, maker-scaffold02450-snap-gene-0.33, maker-scaffold02478-augustus-gene-0.27, maker-scaffold02479-augustus-gene-0.25, maker-scaffold02479-snap-gene-0.26,
maker-scaffold02488-snap-gene-0.35, maker-scaffold02496-snap-gene-0.29, maker-scaffold02503-snap-gene-0.15, maker-scaffold02505-augustus-gene-0.20, maker-scaffold02509-snap-gene-0.22, maker-scaffold02511-augustus-gene-0.11, maker-scaffold02514-augustus-gene-0.23, maker-scaffold02516-snap-gene-0.21, maker-scaffold02523-snap-gene-0.12, maker-scaffold02526-snap-gene-0.24, maker-scaffold02529-snap-gene-0.26, maker-scaffold02530-snap-gene-0.34, maker-scaffold02535-snap-gene-0.24, maker-scaffold02536-augustus-gene-0.17, maker-scaffold02554-snap-gene-0.30, maker-scaffold02563-augustus-gene-0.14, maker-scaffold02583-augustus-gene-0.30, maker-scaffold02589-augustus-gene-0.12, maker-scaffold02597-augustus-gene-0.28, maker-scaffold02616-augustus-gene-0.23, maker-scaffold02644-augustus-gene-0.35, maker-scaffold02650-augustus-gene-0.19, maker-scaffold02668-snap-gene-0.26, maker-scaffold02685-augustus-gene-0.24, maker-scaffold02688-snap-gene-0.25,
maker-scaffold02693-snap-gene-0.37, maker-scaffold02699-augustus-gene-0.15, maker-scaffold02711-augustus-gene-0.19, maker-scaffold02730-augustus-gene-0.31, maker-scaffold02744-snap-gene-0.22, maker-scaffold02753-snap-gene-0.27, maker-scaffold02763-snap-gene-0.20, maker-scaffold02763-snap-gene-0.21, maker-scaffold02773-snap-gene-0.33, maker-scaffold02779-augustus-gene-0.16, maker-scaffold02784-augustus-gene-0.30, maker-scaffold02812-snap-gene-0.36, maker-scaffold02823-snap-gene-0.35, maker-scaffold02841-snap-gene-0.29, maker-scaffold02845-snap-gene-0.36, maker-scaffold02862-augustus-gene-0.22, maker-scaffold02890-augustus-gene-0.17, maker-scaffold02925-augustus-gene-0.16, maker-scaffold02940-augustus-gene-0.17, maker-scaffold02993-snap-gene-0.21, maker-scaffold02999-augustus-gene-0.26, maker-scaffold03014-snap-gene-0.25, maker-scaffold03024-snap-gene-0.23, maker-scaffold03037-augustus-gene-0.29, maker-scaffold03039-snap-gene-0.31,
maker-scaffold03056-snap-gene-0.15, maker-scaffold03064-augustus-gene-0.22, maker-scaffold03097-snap-gene-0.33, maker-scaffold03099-snap-gene-0.26, maker-scaffold03119-snap-gene-0.24, maker-scaffold03157-snap-gene-0.21, maker-scaffold03162-snap-gene-0.26, maker-scaffold03191-snap-gene-0.20, maker-scaffold03211-snap-gene-0.31, maker-scaffold03214-snap-gene-0.19, maker-scaffold03218-augustus-gene-0.21, maker-scaffold03228-snap-gene-0.26, maker-scaffold03240-snap-gene-0.25, maker-scaffold03246-snap-gene-0.21, maker-scaffold03267-snap-gene-0.18, maker-scaffold03320-snap-gene-0.17, maker-scaffold03324-augustus-gene-0.20, maker-scaffold03356-snap-gene-0.18, maker-scaffold03365-augustus-gene-0.21, maker-scaffold03387-augustus-gene-0.19, maker-scaffold03389-snap-gene-0.30, maker-scaffold03404-snap-gene-0.36, maker-scaffold03404-snap-gene-0.37, maker-scaffold03416-snap-gene-0.30, maker-scaffold03443-augustus-gene-0.17,
maker-scaffold03463-augustus-gene-0.16, maker-scaffold03466-snap-gene-0.16, maker-scaffold03471-augustus-gene-0.17, maker-scaffold03491-augustus-gene-0.26, maker-scaffold03500-augustus-gene-0.23, maker-scaffold03504-augustus-gene-0.28, maker-scaffold03531-snap-gene-0.22, maker-scaffold03532-snap-gene-0.19, maker-scaffold03541-augustus-gene-0.16, maker-scaffold03541-snap-gene-0.19, maker-scaffold03546-snap-gene-0.26, maker-scaffold03570-augustus-gene-0.12, maker-scaffold03579-snap-gene-0.20, maker-scaffold03602-snap-gene-0.18, maker-scaffold03619-snap-gene-0.25, maker-scaffold03643-augustus-gene-0.22, maker-scaffold03661-augustus-gene-0.24, maker-scaffold03700-augustus-gene-0.20, maker-scaffold03700-snap-gene-0.23, maker-scaffold03709-augustus-gene-0.14, maker-scaffold03733-augustus-gene-0.19, maker-scaffold03755-augustus-gene-0.21, maker-scaffold03777-augustus-gene-0.24, maker-scaffold03827-augustus-gene-0.17, maker-scaffold03827-augustus-gene-0.19,
maker-scaffold03834-snap-gene-0.16, maker-scaffold03847-snap-gene-0.24, maker-scaffold03849-augustus-gene-0.22, maker-scaffold03868-snap-gene-0.15, maker-scaffold03869-augustus-gene-0.30, maker-scaffold03873-augustus-gene-0.22, maker-scaffold03931-snap-gene-0.16, maker-scaffold03942-augustus-gene-0.11, maker-scaffold03983-snap-gene-0.25, maker-scaffold04010-snap-gene-0.20, maker-scaffold04020-augustus-gene-0.25, maker-scaffold04044-snap-gene-0.23, maker-scaffold04049-snap-gene-0.25, maker-scaffold04058-augustus-gene-0.21, maker-scaffold04070-snap-gene-0.14, maker-scaffold04079-snap-gene-0.20, maker-scaffold04084-augustus-gene-0.16, maker-scaffold04098-augustus-gene-0.14, maker-scaffold04100-augustus-gene-0.17, maker-scaffold04102-augustus-gene-0.32, maker-scaffold04127-augustus-gene-0.9, maker-scaffold04135-augustus-gene-0.9, maker-scaffold04141-augustus-gene-0.7, maker-scaffold04142-snap-gene-0.16, maker-scaffold04147-augustus-gene-0.18,
maker-scaffold04150-augustus-gene-0.12, maker-scaffold04163-augustus-gene-0.24, maker-scaffold04165-augustus-gene-0.21, maker-scaffold04203-snap-gene-0.21, maker-scaffold04205-augustus-gene-0.14, maker-scaffold04209-augustus-gene-0.16, maker-scaffold04209-snap-gene-0.17, maker-scaffold04209-snap-gene-0.19, maker-scaffold04213-augustus-gene-0.18, maker-scaffold04236-snap-gene-0.20, maker-scaffold04266-augustus-gene-0.11, maker-scaffold04269-augustus-gene-0.23, maker-scaffold04269-augustus-gene-0.26, maker-scaffold04275-augustus-gene-0.10, maker-scaffold04277-augustus-gene-0.8, maker-scaffold04286-augustus-gene-0.19, maker-scaffold04299-snap-gene-0.28, maker-scaffold04302-snap-gene-0.17, maker-scaffold04342-augustus-gene-0.13, maker-scaffold04344-augustus-gene-0.9, maker-scaffold04347-augustus-gene-0.10, maker-scaffold04364-augustus-gene-0.23, maker-scaffold04368-snap-gene-0.24, maker-scaffold04373-snap-gene-0.15, maker-scaffold04388-snap-gene-0.19,
maker-scaffold04391-snap-gene-0.17, maker-scaffold04399-augustus-gene-0.12, maker-scaffold04411-augustus-gene-0.15, maker-scaffold04428-snap-gene-0.17, maker-scaffold04441-snap-gene-0.17, maker-scaffold04456-augustus-gene-0.10, maker-scaffold04459-snap-gene-0.25, maker-scaffold04467-augustus-gene-0.8, maker-scaffold04469-snap-gene-0.19, maker-scaffold04470-augustus-gene-0.20, maker-scaffold04480-snap-gene-0.14, maker-scaffold04504-augustus-gene-0.14, maker-scaffold04524-augustus-gene-0.18, maker-scaffold04530-snap-gene-0.15, maker-scaffold04541-snap-gene-0.11, maker-scaffold04558-augustus-gene-0.8, maker-scaffold04603-snap-gene-0.26, maker-scaffold04665-augustus-gene-0.12, maker-scaffold04668-snap-gene-0.22, maker-scaffold04676-augustus-gene-0.13, maker-scaffold04730-augustus-gene-0.13, maker-scaffold04746-snap-gene-0.22, maker-scaffold04785-snap-gene-0.26, maker-scaffold04794-snap-gene-0.16, maker-scaffold04816-augustus-gene-0.21,
maker-scaffold04829-snap-gene-0.16, maker-scaffold04845-snap-gene-0.8, maker-scaffold04858-snap-gene-0.9, maker-scaffold04874-augustus-gene-0.8, maker-scaffold04889-snap-gene-0.30, maker-scaffold04980-augustus-gene-0.6, maker-scaffold04984-snap-gene-0.18, maker-scaffold05002-augustus-gene-0.16, maker-scaffold05004-snap-gene-0.13, maker-scaffold05018-augustus-gene-0.19, maker-scaffold05119-augustus-gene-0.15, maker-scaffold05124-snap-gene-0.8, maker-scaffold05185-augustus-gene-0.9, maker-scaffold05219-snap-gene-0.17, maker-scaffold05224-augustus-gene-0.17, maker-scaffold05232-snap-gene-0.20, maker-scaffold05280-augustus-gene-0.16, maker-scaffold05312-augustus-gene-0.11, maker-scaffold05361-augustus-gene-0.16, maker-scaffold05361-augustus-gene-0.17, maker-scaffold05377-snap-gene-0.17, maker-scaffold05386-snap-gene-0.10, maker-scaffold05390-augustus-gene-0.9, maker-scaffold05421-augustus-gene-0.12, maker-scaffold05445-snap-gene-0.20,
maker-scaffold05458-augustus-gene-0.14, maker-scaffold05473-augustus-gene-0.14, maker-scaffold05494-snap-gene-0.11, maker-scaffold05506-augustus-gene-0.9, maker-scaffold05514-augustus-gene-0.23, maker-scaffold05540-augustus-gene-0.9, maker-scaffold05549-augustus-gene-0.15, maker-scaffold05588-augustus-gene-0.18, maker-scaffold05595-snap-gene-0.14, maker-scaffold05657-snap-gene-0.13, maker-scaffold05730-snap-gene-0.20, maker-scaffold05754-snap-gene-0.15, maker-scaffold05773-augustus-gene-0.9, maker-scaffold05785-augustus-gene-0.10, maker-scaffold05796-snap-gene-0.17, maker-scaffold05834-augustus-gene-0.19, maker-scaffold05841-augustus-gene-0.16, maker-scaffold05939-snap-gene-0.19, maker-scaffold05953-snap-gene-0.11, maker-scaffold05986-snap-gene-0.21, maker-scaffold05996-augustus-gene-0.4, maker-scaffold05999-snap-gene-0.15, maker-scaffold06000-snap-gene-0.20, maker-scaffold06017-snap-gene-0.19, maker-scaffold06037-augustus-gene-0.13,
maker-scaffold06055-snap-gene-0.18, maker-scaffold06069-snap-gene-0.16, maker-scaffold06085-snap-gene-0.17, maker-scaffold06086-augustus-gene-0.7, maker-scaffold06108-augustus-gene-0.11, maker-scaffold06130-snap-gene-0.12, maker-scaffold06134-snap-gene-0.27, maker-scaffold06143-snap-gene-0.16, maker-scaffold06192-snap-gene-0.11, maker-scaffold06239-snap-gene-0.18, maker-scaffold06262-snap-gene-0.16, maker-scaffold06301-snap-gene-0.12, maker-scaffold06310-augustus-gene-0.11, maker-scaffold06320-snap-gene-0.10, maker-scaffold06358-snap-gene-0.19, maker-scaffold06375-snap-gene-0.19, maker-scaffold06380-snap-gene-0.9, maker-scaffold06385-snap-gene-0.18, maker-scaffold06391-snap-gene-0.15, maker-scaffold06412-augustus-gene-0.14, maker-scaffold06422-snap-gene-0.6, maker-scaffold06424-augustus-gene-0.13, maker-scaffold06432-augustus-gene-0.15, maker-scaffold06448-snap-gene-0.15, maker-scaffold06453-snap-gene-0.18
